(R)-pantothenate biosynthesis in Alkalibacillus haloalkaliphilus

Class: Cofactor biosynthesis. Proteins placed by automatic annotation (unreviewed entries).

Sub-pathway: (R)-pantoate from 3-methyl-2-oxobutanoate
Step 1 of 2: 3-methyl-2-oxobutanoate hydroxymethyltransferase (EC 2.1.2.11). Genes: panB (AHA02nite_09100, A0A511W253)
  (6R)-5,10-methylene-5,6,7,8-tetrahydrofolate + 3-methyl-2-oxobutanoate + H2O = 2-dehydropantoate + (6S)-5,6,7,8-tetrahydrofolate [RHEA:11824]
Step 2 of 2: 2-dehydropantoate 2-reductase (EC 1.1.1.169). Genes: AHA02nite_05870 (A0A511W212)
  (R)-pantoate + NADP(+) = 2-dehydropantoate + NADPH + H(+) [RHEA:16233]

Sub-pathway: beta-alanine from L-aspartate
Step 1 of 1: aspartate 1-decarboxylase (EC 4.1.1.11). Genes: panD (AHA02nite_09080, A0A511W702)
  L-aspartate + H(+) = beta-alanine + CO2 [RHEA:19497]

Sub-pathway: (R)-pantothenate from (R)-pantoate and beta-alanine
Step 1 of 1: pantoate--beta-alanine ligase (AMP-forming) (EC 6.3.2.1). Genes: panC (AHA02nite_09090, A0A511W530)
  (R)-pantoate + beta-alanine + ATP = (R)-pantothenate + AMP + diphosphate + H(+) [RHEA:10912]
